L-histidine degradation into L-glutamate in Paraburkholderia ultramafica

Class: Amino-acid degradation. Proteins placed by automatic annotation (unreviewed entries).

Sub-pathway: N-formimidoyl-L-glutamate from L-histidine
Step 1 of 3: histidine ammonia-lyase (EC 4.3.1.3). Genes: hutH_1 (LMG28614_02725, A0A6S7B5N9)
  L-histidine = trans-urocanate + NH4(+) [RHEA:21232]
Step 2 of 3: urocanate hydratase (EC 4.2.1.49). Genes: hutU (LMG28614_02723, A0A6S7B7S8)
  4-imidazolone-5-propanoate = trans-urocanate + H2O [RHEA:13101]
Step 3 of 3: imidazolonepropionase (EC 3.5.2.7). Genes: hutI_1 (LMG28614_02721, A0A6S7B5C3)
  4-imidazolone-5-propanoate + H2O = N-formimidoyl-L-glutamate [RHEA:23660]
